A pathway in Mus musculus.

How the pathway is wired (the order is not curated; it follows the arrows of the diagram):
1. Trh [nucleus] leads to Cga [nucleus]
2. Cga [nucleus] leads to Slc5a5
3. Cga [nucleus] leads to Tshr
4. (131 Iodide, 127 Iodide) is converted to (127 Iodide, 131 Iodide) (with Slc5a5)
5. (127 Iodide, 131 Iodide) leads to Slc26a6
6. Slc26a6 leads to (131 Iodide, 127 Iodide)
7. (131 Iodide, 127 Iodide) -- Tpo
8. Duox1:Duox2 complex leads to H202
9. H202 leads to Tpo
10. ATP leads to cAMP
11. cAMP leads to (Prkaa1, Prkaa2)
12. (Prkaa1, Prkaa2) leads to Creb1
13. (Prkaa1, Prkaa2) leads to (Rap1a, Rap1b)
14. Creb1 leads to Creb1 [vesicle]
15. Creb1 [vesicle] leads to TG gene expression [vesicle]
16. TG gene expression [vesicle] leads to Tg
17. Tg is converted to mono- and di-iodotyrosines
18. mono- and di-iodotyrosines is converted to Thyroxine (T4)
19. mono- and di-iodotyrosines is converted to Triiodothyronine (T3)
20. (Rap1a, Rap1b) leads to (Map2k1, Map2k2)
21. (Map2k1, Map2k2) leads to (Mapk3, Mapk1)
22. Mapk3 leads to Elk1 [vesicle]
23. Elk1 [vesicle] leads to TG gene expression [vesicle]
24. L-Tyrosine leads to Tg (catalysed by Tpo)
25. PtdIns(4,5)P2 leads to DAG
26. PtdIns(4,5)P2 leads to Ins(1,4,5)P3
27. DAG leads to Prkca
28. Prkca leads to Raf1
29. Prkca leads to Nfkb1
30. Raf1 leads to (Map2k1, Map2k2)
31. Nfkb1 -- TG gene expression [vesicle]
32. Ins(1,4,5)P3 leads to Ca²⁺
33. Ca²⁺ leads to TG gene expression [vesicle]

Also drawn, without a connecting line: Ano1; Clcn5; Acy1; Plcd1

Members (26): Cga, Trh, Tg, Tpo, Tshr, Acy1, Prkaa1, Prkaa2, Creb1, Rap1a, Rap1b, Map2k1, Map2k2, Mapk3, Mapk1, Elk1, Plcd1, Prkca, Raf1, Nfkb1, Slc5a5, Slc26a6, Ano1, Clcn5, Duox1, Duox2

Compounds: ATP (HMDB0001532), H202 (CHEBI:16240), cAMP (HMDB0000058), PtdIns(4,5)P2 (CHEBI:83416), Triiodothyronine (T3) (Chemspider 5707), 127 Iodide (HMDB0012238), 131 Iodide (PubChem-compound 167195), L-Tyrosine (HMDB0000158), Thyroxine (T4) (HMDB0000248), Ins(1,4,5)P3 (CHEBI:138527), DAG (CHEBI:18035), Ca²⁺ (CHEBI:29108)

This is the pathway: Thyroxine (thyroid hormone) production
Organism: Mus musculus. WikiPathways WP1981.
This pathway was inferred from Homo sapiens pathway WP1981.gpml (WP1981_r139940) with a 100.0% conversion rate.
Classified as: thyroid hormone signaling pathway; thyroid gland disease

Thyroxine hormone is produced in the thyroid gland from tyrosine and iodine. Thyrotropin-releasing hormone (TRH) is produced by the hypothalamus. It stimulates the production of thyroid-stimulating hormone (TSH) in the anterior pituitary gland, which affects the thyroid-stimulating hormone receptor (TSHR). Iodine is captured by a hydrogen peroxide trap procuced by thyroid peroxidase and added to the 3' and 5' postitions of tyrosine. This can either be free tyrosine or a tyrosine residue in thyroglobuline. After the multiple iodination steps this produces T3 and T4. 
The production of the thyroid hormones thyroxine (T4),tri-iodothyronine (T3) and reverse T3 (rT3) is dependent on the organification of iodine into thyroglobulin (Tg), the major protein product of the thyroid (2). This involves thyroid peroxidase catalyzed iodination of tyrosine residues in Tg to form mono- and di-iodotyrosines and their subsequent crosslinking to form the iodothyronines T3 and T4.

Iodine 131 is an important radioactive fallout product. It was released in the atmosphere after nuclear tests and after nuclear incidents like at Tchernobyl and Fukushima. Since the iodine is concentrated in the thyroid glant as a substrate for the process described here non-radioactive iodine 127 is given as competitor to people exposed.

Diagram labels: Basolateral membrane; Follicular lumen; Hypothalamus; Anterior pituitary; DUOX system; Thyroid; Gαs; Iodination of tyrosine; Gαq; Spontaneous crosslinking
Literature for components:
- Tg: PMID 221813
References:
- Citterio CE et al. (2019) The role of thyroglobulin in thyroid hormonogenesis. Nat Rev Endocrinol. PMID 30886364
- Ron E et al. (1995) Thyroid cancer after exposure to external radiation: a pooled analysis of seven studies. Radiat Res. PMID 7871153
- Van Herle, A.J . et al. (1979) Control of thyroglobulin synthesis and secretion N. Engl. J. Med. 301:239. PMID 221813